One subsystem of EMBL GEMs Sporosarcina koreensis Q1, a genome-scale metabolic model of Sporosarcina koreensis Q1: 6 reactions and 1 gene.
The model file names no subsystems; reactions are grouped by the subsystem or pathway that their identifiers have in BiGG, VMH, KEGG or MetaCyc, so a group may be only a fragment of its pathway.

- (R)-3-Hydroxydecanoyl-[acyl-carrier protein] + Coenzyme A ⇌ Acyl carrier protein + (R)-Hydroxydecanoyl-CoA in the cytosol. 3 Hydroxyacyl ACPCoA Transacylase, no gene assigned.
- (R)-3-Hydroxydodecanoyl-[acyl-carrier protein] + Coenzyme A ⇌ Acyl carrier protein + (R)-3-Hydroxydodecanoyl-CoA in the cytosol. 3 Hydroxyacyl ACPCoA Transacylase, no gene assigned.
- (R)-3-Hydroxyhexanoyl-[acyl-carrier protein] + Coenzyme A ⇌ Acyl carrier protein + (R)-Hydroxyhexanoyl-CoA in the cytosol. 3 Hydroxyacyl ACPCoA Transacylase, no gene assigned.
- 3-Oxohexanoyl-CoA + H+ + Nicotinamide adenine dinucleotide phosphate - reduced ⇌ Nicotinamide adenine dinucleotide phosphate + (R)-Hydroxyhexanoyl-CoA in the cytosol. 3R  3 Hydroxyacyl CoANADP oxidoreductase (EC 1.1.1.36), encoded by WP_060208090.1.
- 3-Oxododecanoyl-CoA + H+ + Nicotinamide adenine dinucleotide phosphate - reduced ⇌ Nicotinamide adenine dinucleotide phosphate + (R)-3-Hydroxydodecanoyl-CoA in the cytosol. R  Hydroxyacyl CoANADP oxidoreductase, encoded by WP_060208090.1.
- 3-Oxodecanoyl-CoA + H+ + Nicotinamide adenine dinucleotide phosphate - reduced ⇌ Nicotinamide adenine dinucleotide phosphate + (R)-Hydroxydecanoyl-CoA in the cytosol. 3R  3 Hydroxyacyl CoANADP oxidoreductase (EC 1.1.1.36), encoded by WP_060208090.1.

Subsystem: PHAs Metabolism